Nitrogen metabolism - Pseudomonas viridiflava
KEGG pathway pvd00910
Organism: Pseudomonas viridiflava (Prokaryotes > Bacteria > other Gammaproteobacteria > Pseudomonas)
Genes are placed on KEGG's reference pathway by orthology. The organism may not use every step.
Only part of this genome's gene assignments is listed here.
Class: Metabolism > Energy metabolism

Reactions
* Nitrite => Ammonia. Ammonia + 3 NAD+ + 2 H2O <=> Nitrite + 3 NADH + 3 H+ (R00787, EC 1.7.1.15). Catalysed by nitrite reductase (NADH) large subunit: nasD (CFBP1590__2150), nasB (CFBP1590__2333); nitrite reductase (NADH) small subunit: CFBP1590__2332.
* Ammonia => L-Glutamine. ATP + L-Glutamate + Ammonia <=> ADP + Orthophosphate + L-Glutamine (R00253, EC 6.3.1.2). Catalysed by glutamine synthetase: puuA (CFBP1590_0352), CFBP1590_0354, CFBP1590__1795, CFBP1590__2289, glnA (CFBP1590__4978).
* L-Glutamate <=> Ammonia. L-Glutamate + NAD+ + H2O <=> 2-Oxoglutarate + Ammonia + NADH + H+ (R00243, EC 1.4.1.2). Catalysed by glutamate dehydrogenase: gdhB (CFBP1590__3740).
* L-Glutamate <=> Ammonia. L-Glutamate + NADP+ + H2O <=> 2-Oxoglutarate + Ammonia + NADPH + H+ (R00248, EC 1.4.1.13). Catalysed by glutamate synthase (NADPH) large chain: gltB (CFBP1590__4965); glutamate synthase (NADPH) small chain: gltD (CFBP1590__4964).
* L-Glutamine => L-Glutamate. 2 L-Glutamate + NADP+ <=> L-Glutamine + 2-Oxoglutarate + NADPH + H+ (R00114, EC 1.4.1.13). Catalysed by glutamate synthase (NADPH) large chain: gltB; glutamate synthase (NADPH) small chain: gltD.
* CO2 => HCO3-. HCO3- + H+ <=> CO2 + H2O (R10092, EC 4.2.1.1). Catalysed by carbonic anhydrase: cynT (CFBP1590_0130), CFBP1590__4189, can (CFBP1590__4449).
* 2-Nitropropane => Nitrite. Ethylnitronate + Oxygen + Reduced FMN <=> Acetaldehyde + Nitrite + FMN + H2O (R00025, EC 1.13.12.16). Catalysed by nitronate monooxygenase: CFBP1590__3963.
* Formamide => Ammonia + Formate. Formamide + H2O <=> Formate + Ammonia (R00524, EC 3.5.1.49). Catalysed by formamidase: fmdA (CFBP1590__3594), amiF (CFBP1590__4587).
* Nitrile => Ammonia. Nitrile + 2 H2O <=> Carboxylate + Ammonia (R00540, EC 3.5.5.1). Catalysed by nitrilase: CFBP1590__2893.

Other genes on the map
* nasA (CFBP1590__2152): MFS transporter, NNP family, nitrate/nitrite transporter [K02575]
